XMP biosynthesis via de novo pathway in Leeuwenhoekiella polynyae

Class: Purine metabolism. Proteins placed by automatic annotation (unreviewed entries).

Sub-pathway: XMP from IMP
Step 1 of 1: IMP dehydrogenase (EC 1.1.1.205). Genes: guaB (DSM02_2040, A0A4Q0P5B2)
  IMP + NAD(+) + H2O = XMP + NADH + H(+) [RHEA:11708]
